EMBL GEMs Croceicoccus mobilis Ery22: Cell Envelope Biosynthesis
Organism: Croceicoccus mobilis Ery22
122 reactions and 50 genes.
The model file names no subsystems; reactions are grouped by the subsystem or pathway that their identifiers have in BiGG, VMH, KEGG or MetaCyc, so a group may be only a fragment of its pathway.

- Acetoacetyl-ACP + H+ + NADPH <=> (3R)-3-Hydroxyacyl-[acyl-carrier protein] + NADP+ in the cytosol. 3-oxoacyl-[acyl-carrier-protein] reductase (n-C4:0) (EC 1.1.1.100), encoded by WP_066770744.1 or WP_066771938.1 or WP_066772268.1 or WP_066774387.1 or WP_082922100.1.
- (3R)-3-Hydroxyacyl-[acyl-carrier protein] => But-2-enoyl-[acyl-carrier protein] + H2O in the cytosol. 3-hydroxyacyl-[acyl-carrier-protein] dehydratase (n-C4:0) (EC 4.2.1.58), encoded by WP_066777360.1.
- But-2-enoyl-[acyl-carrier protein] + H+ + NADH => Butyryl-ACP (n-C4:0ACP) + NAD+ in the cytosol. Enoyl-[acyl-carrier-protein] reductase (NADH) (n-C4:0) (EC 2.3.1.-), encoded by WP_066772984.1 or WP_066773232.1.
- Butyryl-ACP (n-C4:0ACP) + H+ + Malonyl-[acyl-carrier protein] => 3-Oxohexanoyl-[acyl-carrier protein] + Acyl carrier protein + CO2 in the cytosol. 3-oxoacyl-[acyl-carrier-protein] synthase (n-C6:0) (EC 2.3.1.86), encoded by WP_066771820.1 or WP_066777459.1.
- 3-Oxohexanoyl-[acyl-carrier protein] + H+ + NADPH <=> (R)-3-Hydroxyhexanoyl-[acyl-carrier protein] + NADP+ in the cytosol. 3-oxoacyl-[acyl-carrier-protein] reductase (n-C6:0) (EC 2.3.1.86), encoded by WP_066770744.1 or WP_066771938.1 or WP_066772268.1 or WP_066774387.1 or WP_082922100.1.
- (R)-3-Hydroxyhexanoyl-[acyl-carrier protein] => H2O + Trans-Hex-2-enoyl-[acyl-carrier protein] in the cytosol. 3-hydroxyacyl-[acyl-carrier-protein] dehydratase (n-C6:0) (EC 4.2.1.59), encoded by WP_066777360.1.
- H+ + NADH + Trans-Hex-2-enoyl-[acyl-carrier protein] => Hexanoyl-ACP (n-C6:0ACP) + NAD+ in the cytosol. Enoyl-[acyl-carrier-protein] reductase (NADH) (n-C6:0) (EC 2.3.1.-), encoded by WP_066772984.1 or WP_066773232.1.
- H+ + Hexanoyl-ACP (n-C6:0ACP) + Malonyl-[acyl-carrier protein] => 3-Oxooctanoyl-[acyl-carrier protein] + Acyl carrier protein + CO2 in the cytosol. 3-oxoacyl-[acyl-carrier-protein] synthase (n-C8:0) (EC 2.3.1.86), encoded by WP_066771820.1 or WP_066777459.1.
- 3-Oxooctanoyl-[acyl-carrier protein] + H+ + NADPH <=> (R)-3-Hydroxyoctanoyl-[acyl-carrier protein] + NADP+ in the cytosol. 3-oxoacyl-[acyl-carrier-protein] reductase (n-C8:0) (EC 2.3.1.86), encoded by WP_066770744.1 or WP_066771938.1 or WP_066772268.1 or WP_066774387.1 or WP_082922100.1.
- (R)-3-Hydroxyoctanoyl-[acyl-carrier protein] => H2O + Trans-Oct-2-enoyl-[acyl-carrier protein] in the cytosol. 3-hydroxyacyl-[acyl-carrier-protein] dehydratase (n-C8:0) (EC 4.2.1.59), encoded by WP_066777360.1.
- H+ + NADH + Trans-Oct-2-enoyl-[acyl-carrier protein] => NAD+ + Octanoyl-ACP (n-C8:0ACP) in the cytosol. Enoyl-[acyl-carrier-protein] reductase (NADH) (n-C8:0) (EC 2.3.1.-), encoded by WP_066772984.1 or WP_066773232.1.
- H+ + Malonyl-[acyl-carrier protein] + Octanoyl-ACP (n-C8:0ACP) => 3-Oxodecanoyl-[acyl-carrier protein] + Acyl carrier protein + CO2 in the cytosol. 3-oxoacyl-[acyl-carrier-protein] synthase (n-C10:0) (EC 2.3.1.86), encoded by WP_066771820.1 or WP_066777459.1.
- 3-Oxodecanoyl-[acyl-carrier protein] + H+ + NADPH <=> (R)-3-Hydroxydecanoyl-[acyl-carrier protein] + NADP+ in the cytosol. 3-oxoacyl-[acyl-carrier-protein] reductase (n-C10:0) (EC 2.3.1.86), encoded by WP_066770744.1 or WP_066771938.1 or WP_066772268.1 or WP_066774387.1 or WP_082922100.1.
- (R)-3-Hydroxydecanoyl-[acyl-carrier protein] => H2O + Trans-Dec-2-enoyl-[acyl-carrier protein] in the cytosol. 3-hydroxyacyl-[acyl-carrier-protein] dehydratase (n-C10:0) (EC 4.2.1.59), encoded by WP_066777360.1.
- H+ + NADH + Trans-Dec-2-enoyl-[acyl-carrier protein] => Decanoyl-ACP (n-C10:0ACP) + NAD+ in the cytosol. Enoyl-[acyl-carrier-protein] reductase (NADH) (n-C10:0) (EC 2.3.1.-), encoded by WP_066772984.1 or WP_066773232.1.
- Decanoyl-ACP (n-C10:0ACP) + H+ + Malonyl-[acyl-carrier protein] => 3-Oxododecanoyl-[acyl-carrier protein] + Acyl carrier protein + CO2 in the cytosol. 3-oxoacyl-[acyl-carrier-protein] synthase (n-C12:0) (EC 2.3.1.86), encoded by WP_066771820.1 or WP_066777459.1.
- 3-Oxododecanoyl-[acyl-carrier protein] + H+ + NADPH <=> (R)-3-Hydroxydodecanoyl-[acyl-carrier protein] + NADP+ in the cytosol. 3-oxoacyl-[acyl-carrier-protein] reductase (n-C12:0) (EC 2.3.1.86), encoded by WP_066770744.1 or WP_066771938.1 or WP_066772268.1 or WP_066774387.1 or WP_082922100.1.
- (R)-3-Hydroxydodecanoyl-[acyl-carrier protein] => H2O + Trans-Dodec-2-enoyl-[acyl-carrier protein] in the cytosol. 3-hydroxyacyl-[acyl-carrier-protein] dehydratase (n-C12:0) (EC 4.2.1.59), encoded by WP_066777360.1.
- H+ + NADH + Trans-Dodec-2-enoyl-[acyl-carrier protein] => Dodecanoyl-ACP (n-C12:0ACP) + NAD+ in the cytosol. Enoyl-[acyl-carrier-protein] reductase (NADH) (n-C12:0) (EC 2.3.1.-), encoded by WP_066772984.1 or WP_066773232.1.
- Dodecanoyl-ACP (n-C12:0ACP) + H+ + Malonyl-[acyl-carrier protein] => 3-Oxotetradecanoyl-[acyl-carrier protein] + Acyl carrier protein + CO2 in the cytosol. 3-oxoacyl-[acyl-carrier-protein] synthase (n-C14:0) (EC 2.3.1.86), encoded by WP_066771820.1 or WP_066777459.1.
- 3-Oxotetradecanoyl-[acyl-carrier protein] + H+ + NADPH <=> (R)-3-Hydroxytetradecanoyl-[acyl-carrier protein] + NADP+ in the cytosol. 3-oxoacyl-[acyl-carrier-protein] reductase (n-C14:0) (EC 2.3.1.86), encoded by WP_066770744.1 or WP_066771938.1 or WP_066772268.1 or WP_066774387.1 or WP_082922100.1.
- (R)-3-Hydroxytetradecanoyl-[acyl-carrier protein] => H2O + Trans-Tetradec-2-enoyl-[acyl-carrier protein] in the cytosol. 3-hydroxyacyl-[acyl-carrier-protein] dehydratase (n-C14:0) (EC 4.2.1.59), encoded by WP_066777360.1.
- H+ + NADH + Trans-Tetradec-2-enoyl-[acyl-carrier protein] => Myristoyl-ACP (n-C14:0ACP) + NAD+ in the cytosol. Enoyl-[acyl-carrier-protein] reductase (NADH) (n-C14:0) (EC 2.3.1.-), encoded by WP_066772984.1 or WP_066773232.1.
- H+ + Malonyl-[acyl-carrier protein] + Myristoyl-ACP (n-C14:0ACP) => 3-Oxohexadecanoyl-[acyl-carrier protein] + Acyl carrier protein + CO2 in the cytosol. 3-oxoacyl-[acyl-carrier-protein] synthase (n-C16:0) (EC 2.3.1.86), encoded by WP_066771820.1 or WP_066777459.1.
- 3-Oxohexadecanoyl-[acyl-carrier protein] + H+ + NADPH <=> R-3-hydroxypalmitoyl-[acyl-carrier protein] + NADP+ in the cytosol. 3-oxoacyl-[acyl-carrier-protein] reductase (n-C16:0) (EC 2.3.1.86), encoded by WP_066770744.1 or WP_066771938.1 or WP_066772268.1 or WP_066774387.1 or WP_082922100.1.
- R-3-hydroxypalmitoyl-[acyl-carrier protein] => H2O + Trans-Hexadec-2-enoyl-[acyl-carrier protein] in the cytosol. 3-hydroxyacyl-[acyl-carrier-protein] dehydratase (n-C16:0) (EC 4.2.1.59), encoded by WP_066777360.1.
- H+ + NADH + Trans-Hexadec-2-enoyl-[acyl-carrier protein] => NAD+ + Palmitoyl-ACP (n-C16:0ACP) in the cytosol. Enoyl-[acyl-carrier-protein] reductase (NADH) (n-C16:0) (EC 1.3.1.9), encoded by WP_066772984.1 or WP_066773232.1.
- H+ + Malonyl-[acyl-carrier protein] + Palmitoyl-ACP (n-C16:0ACP) => 3-Oxooctadecanoyl-[acyl-carrier protein] + Acyl carrier protein + CO2 in the cytosol. 3-oxoacyl-[acyl-carrier-protein] synthase (n-C18:0) (EC 2.3.1.41), encoded by WP_066771820.1 or WP_066777459.1.
- 3-Oxooctadecanoyl-[acyl-carrier protein] + H+ + NADPH <=> (R)-3-Hydroxyoctadecanoyl-[acyl-carrier protein] + NADP+ in the cytosol. 3-oxoacyl-[acyl-carrier-protein] reductase (n-C18:0) (EC 1.1.1.100), encoded by WP_066770744.1 or WP_066771938.1 or WP_066772268.1 or WP_066774387.1 or WP_082922100.1.
- (R)-3-Hydroxyoctadecanoyl-[acyl-carrier protein] => H2O + Trans-octadec-2-enoyl-[acyl-carrier protein] in the cytosol. 3-hydroxyacyl-[acyl-carrier-protein] dehydratase (n-C18:0) (EC 4.2.1.61), encoded by WP_066777360.1.
- H+ + NADH + Trans-octadec-2-enoyl-[acyl-carrier protein] => NAD+ + Octadecanoyl-ACP (n-C18:0ACP) in the cytosol. Enoyl-[acyl-carrier-protein] reductase (NADH) (n-C18:0) (EC 1.3.1.9), encoded by WP_066772984.1 or WP_066773232.1.
- H+ + NADPH + Trans-octadec-2-enoyl-[acyl-carrier protein] => NADP+ + Octadecanoyl-ACP (n-C18:0ACP) in the cytosol. Enoyl-[acyl-carrier-protein] reductase (NADPH) (n-C18:0) (EC 1.3.1.10), encoded by WP_066773232.1 or WP_066776507.1.
- Acyl carrier protein + ATP + Tetradecanoate (n-C14:0) => AMP + Myristoyl-ACP (n-C14:0ACP) + Diphosphate in the cytosol. Acyl-[acyl-carrier-protein] synthetase (n-C14:0) (EC 6.2.1.20), encoded by WP_066770157.1.
- Acyl carrier protein + ATP + Tetradecenoate (n-C14:1) => AMP + Diphosphate + Cis-tetradec-7-enoyl-[acyl-carrier protein] (n-C14:1) in the cytosol. Acyl-[acyl-carrier-protein] synthetase  (n-C14:1) (EC 6.2.1.20), encoded by WP_066770157.1.
- H+ + Malonyl-[acyl-carrier protein] + Cis-tetradec-7-enoyl-[acyl-carrier protein] (n-C14:1) => 3-oxo-cis-palm-9-eoyl-[acyl-carrier protein] + Acyl carrier protein + CO2 in the cytosol. 3-oxoacyl-[acyl-carrier-protein] synthase (n-C16:1) (EC 2.3.1.41), encoded by WP_066771820.1 or WP_066777459.1.
- 3-oxo-cis-palm-9-eoyl-[acyl-carrier protein] + H+ + NADPH => (R)-3-hydroxy-cis-palm-9-eoyl-[acyl-carrier protein] + NADP+ in the cytosol. 3-oxoacyl-[acyl-carrier-protein] reductase (n-C16:1) (EC 1.1.1.100), encoded by WP_066770744.1 or WP_066771938.1 or WP_066772268.1 or WP_066774387.1 or WP_082922100.1.
- (R)-3-hydroxy-cis-palm-9-eoyl-[acyl-carrier protein] => H2O + Trans-3-cis-9-palmitoleoyl-[acyl-carrier protein] in the cytosol. 3-hydroxyacyl-[acyl-carrier-protein] dehydratase (n-C16:1) (EC 4.2.1.61), encoded by WP_066777360.1.
- H+ + NADH + Trans-3-cis-9-palmitoleoyl-[acyl-carrier protein] => Cis-hexadec-9-enoyl-[acyl-carrier protein] (n-C16:1) + NAD+ in the cytosol. Enoyl-[acyl-carrier-protein] reductase (NADH) (n-C16:1) (EC 1.3.1.9), encoded by WP_066772984.1 or WP_066773232.1.
- H+ + Cis-hexadec-9-enoyl-[acyl-carrier protein] (n-C16:1) + Malonyl-[acyl-carrier protein] => 3-oxo-cis-vacc-11-enoyl-[acyl-carrier protein] + Acyl carrier protein + CO2 in the cytosol. 3-oxoacyl-[acyl-carrier-protein] synthase (n-C18:1) (EC 2.3.1.179), encoded by WP_066771820.1 or WP_066777459.1.
- 3-oxo-cis-vacc-11-enoyl-[acyl-carrier protein] + H+ + NADPH => (R)-3-hydroxy-cis-vacc-11-enoyl-[acyl-carrier protein] + NADP+ in the cytosol. 3-oxoacyl-[acyl-carrier-protein] reductase (n-C18:1) (EC 1.1.1.100), encoded by WP_066770744.1 or WP_066771938.1 or WP_066772268.1 or WP_066774387.1 or WP_082922100.1.
- (R)-3-hydroxy-cis-vacc-11-enoyl-[acyl-carrier protein] => H2O + Trans-3-cis-11-vacceoyl-[acyl-carrier protein] in the cytosol. 3-hydroxyacyl-[acyl-carrier-protein] dehydratase (n-C18:1) (EC 4.2.1.61), encoded by WP_066777360.1.
- H+ + NADH + Trans-3-cis-11-vacceoyl-[acyl-carrier protein] => NAD+ + Cis-octadec-11-enoyl-[acyl-carrier protein] (n-C18:1) in the cytosol. Enoyl-[acyl-carrier-protein] reductase (NADH) (n-C18:1) (EC 1.3.1.9), encoded by WP_066772984.1 or WP_066773232.1.
- H+ + NADPH + Trans-3-cis-11-vacceoyl-[acyl-carrier protein] => NADP+ + Cis-octadec-11-enoyl-[acyl-carrier protein] (n-C18:1) in the cytosol. Enoyl-[acyl-carrier-protein] reductase (NADPH) (n-C18:1) (EC 1.3.1.10), encoded by WP_066773232.1 or WP_066776507.1.
- Acyl carrier protein + ATP + Hexadecanoate (n-C16:0) => AMP + Palmitoyl-ACP (n-C16:0ACP) + Diphosphate in the cytosol. Acyl-[acyl-carrier-protein] synthetase  (n-C16:0) (EC 6.2.1.20), encoded by WP_066770157.1.
- Acyl carrier protein + ATP + Hexadecenoate (n-C16:1) => AMP + Cis-hexadec-9-enoyl-[acyl-carrier protein] (n-C16:1) + Diphosphate in the cytosol. Acyl-[acyl-carrier-protein] synthetase  (n-C16:1), encoded by WP_066770157.1.
- Acyl carrier protein + ATP + Octadecenoate (n-C18:1) => AMP + Cis-octadec-11-enoyl-[acyl-carrier protein] (n-C18:1) + Diphosphate in the cytosol. Acyl-[acyl-carrier-protein] synthetase  (n-C18:1), encoded by WP_066770157.1.
- Acyl carrier protein + ATP + Octadecanoate (n-C18:0) => AMP + Octadecanoyl-ACP (n-C18:0ACP) + Diphosphate in the cytosol. Acyl-[acyl-carrier-protein] synthetase  (n-C18:0) (EC 6.2.1.20), encoded by WP_066770157.1.
- Acyl carrier protein + ATP + Dodecanoate (n-C12:0) => AMP + Dodecanoyl-ACP (n-C12:0ACP) + Diphosphate in the cytosol. Acyl-[acyl-carrier-protein] synthetase  (n-C12:0) (EC 6.2.1.), encoded by WP_066770157.1.
- Acyl carrier protein + ATP + Decanoate (n-C10:0) => AMP + Decanoyl-ACP (n-C10:0ACP) + Diphosphate in the cytosol. Acyl-[acyl-carrier-protein] synthetase  (n-C10:0) (EC 6.2.1.20), encoded by WP_066770157.1.
- Acyl carrier protein + ATP + Octanoate (n-C8:0) => AMP + Octanoyl-ACP (n-C8:0ACP) + Diphosphate in the cytosol. Acyl-[acyl-carrier-protein] synthetase  (n-C8:0) (EC 6.2.1.), encoded by WP_066770157.1.
- H+ + NADPH + Trans-3-cis-9-palmitoleoyl-[acyl-carrier protein] => Cis-hexadec-9-enoyl-[acyl-carrier protein] (n-C16:1) + NADP+ in the cytosol. Enoyl-[acyl-carrier-protein] reductase (NADPH) (n-C16:1) (EC 1.3.1.10), encoded by WP_066773232.1 or WP_066776507.1.
- H+ + NADPH + Trans-Hexadec-2-enoyl-[acyl-carrier protein] => NADP+ + Palmitoyl-ACP (n-C16:0ACP) in the cytosol. Enoyl-[acyl-carrier-protein] reductase (NADPH) (n-C16:0) (EC 1.3.1.10), encoded by WP_066773232.1 or WP_066776507.1.
- H+ + NADPH + Trans-Tetradec-2-enoyl-[acyl-carrier protein] => Myristoyl-ACP (n-C14:0ACP) + NADP+ in the cytosol. Enoyl-[acyl-carrier-protein] reductase (NADPH) (n-C14:0) (EC 2.3.1.86), encoded by WP_066773232.1 or WP_066776507.1.
- H+ + NADPH + Trans-Dodec-2-enoyl-[acyl-carrier protein] => Dodecanoyl-ACP (n-C12:0ACP) + NADP+ in the cytosol. Enoyl-[acyl-carrier-protein] reductase (NADPH) (n-C12:0) (EC 2.3.1.86), encoded by WP_066773232.1 or WP_066776507.1.
- H+ + NADPH + Trans-Dec-2-enoyl-[acyl-carrier protein] => Decanoyl-ACP (n-C10:0ACP) + NADP+ in the cytosol. Enoyl-[acyl-carrier-protein] reductase (NADPH) (n-C10:0) (EC 2.3.1.86), encoded by WP_066773232.1 or WP_066776507.1.
- Trans-Dec-2-enoyl-[acyl-carrier protein] <=> Cis-dec-3-enoyl-[acyl-carrier protein] (n-C10:1) in the cytosol. Trans-2-decenoyl-ACP isomerase, no gene assigned.
- Cis-dec-3-enoyl-[acyl-carrier protein] (n-C10:1) + H+ + Malonyl-[acyl-carrier protein] => 3-oxo-cis-dodec-5-enoyl-[acyl-carrier protein] + Acyl carrier protein + CO2 in the cytosol. 3-oxoacyl-[acyl-carrier-protein] synthase (n-C12:1) (EC 2.3.1.41), encoded by WP_066771820.1 or WP_066777459.1.
- 3-oxo-cis-dodec-5-enoyl-[acyl-carrier protein] + H+ + NADPH => (R)-3-hydroxy-cis-dodec-5-enoyl-[acyl-carrier protein] + NADP+ in the cytosol. 3-oxoacyl-[acyl-carrier-protein] reductase (n-C12:1) (EC 1.1.1.100), encoded by WP_066770744.1 or WP_066771938.1 or WP_066772268.1 or WP_066774387.1 or WP_082922100.1.
- (R)-3-hydroxy-cis-dodec-5-enoyl-[acyl-carrier protein] => H2O + Trans-3-cis-5-dodecenoyl-[acyl-carrier protein] in the cytosol. 3-hydroxyacyl-[acyl-carrier-protein] dehydratase (n-C12:1) (EC 4.2.1.61), encoded by WP_066777360.1.
- H+ + NADH + Trans-3-cis-5-dodecenoyl-[acyl-carrier protein] => Cis-dodec-5-enoyl-[acyl-carrier protein] (n-C12:1) + NAD+ in the cytosol. Enoyl-[acyl-carrier-protein] reductase (NADH) (n-C12:1) (EC 1.3.1.9), encoded by WP_066772984.1 or WP_066773232.1.
- Cis-dodec-5-enoyl-[acyl-carrier protein] (n-C12:1) + H+ + Malonyl-[acyl-carrier protein] => 3-oxo-cis-myristol-7-eoyl-[acyl-carrier protein] + Acyl carrier protein + CO2 in the cytosol. 3-oxoacyl-[acyl-carrier-protein] synthase (n-C14:1) (EC 2.3.1.41), encoded by WP_066771820.1 or WP_066777459.1.
- 3-oxo-cis-myristol-7-eoyl-[acyl-carrier protein] + H+ + NADPH => (R)-3-hydroxy-cis-myristol-7-eoyl-[acyl-carrier protein] + NADP+ in the cytosol. 3-oxoacyl-[acyl-carrier-protein] reductase (n-C14:1) (EC 1.1.1.100), encoded by WP_066770744.1 or WP_066771938.1 or WP_066772268.1 or WP_066774387.1 or WP_082922100.1.
- (R)-3-hydroxy-cis-myristol-7-eoyl-[acyl-carrier protein] => H2O + Trans-3-cis-7-myristoleoyl-[acyl-carrier protein] in the cytosol. 3-hydroxyacyl-[acyl-carrier-protein] dehydratase (n-C14:1) (EC 4.2.1.61), encoded by WP_066777360.1.
- H+ + NADH + Trans-3-cis-7-myristoleoyl-[acyl-carrier protein] => NAD+ + Cis-tetradec-7-enoyl-[acyl-carrier protein] (n-C14:1) in the cytosol. Enoyl-[acyl-carrier-protein] reductase (NADH) (n-C14:1) (EC 1.3.1.9), encoded by WP_066772984.1 or WP_066773232.1.
- H+ + NADPH + Trans-3-cis-7-myristoleoyl-[acyl-carrier protein] => NADP+ + Cis-tetradec-7-enoyl-[acyl-carrier protein] (n-C14:1) in the cytosol. Enoyl-[acyl-carrier-protein] reductase (NADPH) (n-C14:1) (EC 1.3.1.10), encoded by WP_066773232.1 or WP_066776507.1.
- H+ + NADPH + Trans-3-cis-5-dodecenoyl-[acyl-carrier protein] => Cis-dodec-5-enoyl-[acyl-carrier protein] (n-C12:1) + NADP+ in the cytosol. Enoyl-[acyl-carrier-protein] reductase (NADPH) (n-C12:1) (EC 1.3.1.10), encoded by WP_066773232.1 or WP_066776507.1.
- H+ + NADPH + Trans-Oct-2-enoyl-[acyl-carrier protein] => NADP+ + Octanoyl-ACP (n-C8:0ACP) in the cytosol. Enoyl-[acyl-carrier-protein] reductase (NADPH) (n-C8:0) (EC 2.3.1.86), encoded by WP_066773232.1 or WP_066776507.1.
- H+ + NADPH + Trans-Hex-2-enoyl-[acyl-carrier protein] => Hexanoyl-ACP (n-C6:0ACP) + NADP+ in the cytosol. Enoyl-[acyl-carrier-protein] reductase (NADPH) (n-C6:0) (EC 2.3.1.86), encoded by WP_066773232.1 or WP_066776507.1.
- But-2-enoyl-[acyl-carrier protein] + H+ + NADPH => Butyryl-ACP (n-C4:0ACP) + NADP+ in the cytosol. Enoyl-[acyl-carrier-protein] reductase (NADPH) (n-C4:0) (EC 2.3.1.86), encoded by WP_066773232.1 or WP_066776507.1.
- 2 D-Alanine + ATP <=> ADP + D-Alanyl-D-alanine + H+ + Phosphate in the cytosol. D-alanine-D-alanine ligase (reversible) (EC 6.3.2.4), encoded by WP_066772347.1 or WP_066775383.1.
- D-Alanyl-D-alanine + ATP + UDP-N-acetylmuramoyl-L-alanyl-D-gamma-glutamyl-meso-2,6-diaminopimelate => ADP + H+ + Phosphate + UDP-N-acetylmuramoyl-L-alanyl-D-glutamyl-meso-2,6-diaminopimeloyl-D-alanyl-D-alanine in the cytosol. UDP-N-acetylmuramoyl-L-alanyl-D-glutamyl-meso-2,6-diaminopimeloyl-D-alanyl-D-alanine synthetase (EC 6.3.2.10), encoded by WP_066775377.1.
- Undecaprenyl phosphate + UDP-N-acetylmuramoyl-L-alanyl-D-glutamyl-meso-2,6-diaminopimeloyl-D-alanyl-D-alanine => Undecaprenyl-diphospho-N-acetylmuramoyl-L-alanyl-D-glutamyl-meso-2,6-diaminopimeloyl-D-alanyl-D-alanine + UMP in the cytosol. Phospho-N-acetylmuramoyl-pentapeptide-transferase (meso-2,6-diaminopimelate) (EC 2.7.8.13), encoded by WP_066772358.1.
- UDP-N-acetyl-D-glucosamine + Undecaprenyl-diphospho-N-acetylmuramoyl-L-alanyl-D-glutamyl-meso-2,6-diaminopimeloyl-D-alanyl-D-alanine => H+ + Undecaprenyl-diphospho-N-acetylmuramoyl-(N-acetylglucosamine)-L-ala-D-glu-meso-2,6-diaminopimeloyl-D-ala-D-ala + UDP in the cytosol. UDP-N-acetylglucosamine-N-acetylmuramyl-(pentapeptide)pyrophosphoryl-undecaprenol N-acetylglucosamine transferase (EC 2.4.1.227), encoded by WP_066772354.1.
- ATP [cytosol] + CoA [cytosol] + Decanoate (n-C10:0) [periplasm] + H+ [periplasm] => AMP [cytosol] + Decanoyl-CoA (n-C10:0CoA) [cytosol] + H+ [cytosol] + Diphosphate [cytosol]. Fatty-acid-CoA ligase (decanoate transport via vectoral Co-A coupling), encoded by WP_066768978.1 or WP_066770665.1 or WP_066771947.1 or WP_082922110.1 or WP_082922339.1.
- Decanoyl-CoA (n-C10:0CoA) + H2O => CoA + Decanoate (n-C10:0) + H+ in the cytosol. Fatty-acid-CoA thioesterase (decanoate) (EC 3.1.2.2), encoded by WP_066768909.1.
- ATP [cytosol] + CoA [cytosol] + Dodecanoate (n-C12:0) [periplasm] + H+ [periplasm] => AMP [cytosol] + Dodecanoyl-CoA (n-C12:0CoA) [cytosol] + H+ [cytosol] + Diphosphate [cytosol]. Fatty-acid-CoA ligase (dodecanoate transport via vectoral Co-A coupling), encoded by WP_066768978.1 or WP_066770665.1 or WP_066771947.1 or WP_082922110.1 or WP_082922339.1.
- Dodecanoyl-CoA (n-C12:0CoA) + H2O => CoA + Dodecanoate (n-C12:0) + H+ in the cytosol. Fatty-acid-CoA thioesterase (dodecanoate) (EC 3.1.2.2), encoded by WP_066768909.1.
- ATP [cytosol] + CoA [cytosol] + H+ [periplasm] + Tetradecanoate (n-C14:0) [periplasm] => AMP [cytosol] + H+ [cytosol] + Diphosphate [cytosol] + Tetradecanoyl-CoA (n-C14:0CoA) [cytosol]. Fatty-acid-CoA ligase (tetradecanoate transport via vectoral Co-A coupling), encoded by WP_066768978.1 or WP_066770665.1 or WP_066771947.1 or WP_082922110.1 or WP_082922339.1.
- H2O + Tetradecanoyl-CoA (n-C14:0CoA) => CoA + H+ + Tetradecanoate (n-C14:0) in the cytosol. Fatty-acid-CoA thioesterase (tetradecanoate) (EC 3.1.2.2), encoded by WP_066768909.1 or WP_066775341.1.
- ATP [cytosol] + CoA [cytosol] + H+ [periplasm] + Tetradecenoate (n-C14:1) [periplasm] => AMP [cytosol] + H+ [cytosol] + Diphosphate [cytosol] + Tetradecenoyl-CoA (n-C14:1CoA) [cytosol]. Fatty-acid-CoA ligase (tetradecenoate transport via vectoral Co-A coupling), encoded by WP_066768978.1 or WP_066770665.1 or WP_066771947.1 or WP_082922110.1.
- H2O + Tetradecenoyl-CoA (n-C14:1CoA) => CoA + H+ + Tetradecenoate (n-C14:1) in the cytosol. Fatty-acid-CoA thioesterase (tetradecenoate), encoded by WP_066768909.1.
- ATP [cytosol] + CoA [cytosol] + H+ [periplasm] + Hexadecanoate (n-C16:0) [periplasm] => AMP [cytosol] + H+ [cytosol] + Palmitoyl-CoA (n-C16:0CoA) [cytosol] + Diphosphate [cytosol]. Fatty-acid-CoA ligase (hexadecanoate transport via vectoral Co-A coupling), encoded by WP_066768978.1 or WP_066770665.1 or WP_066771947.1 or WP_082922110.1 or WP_082922339.1.
- H2O + Palmitoyl-CoA (n-C16:0CoA) => CoA + H+ + Hexadecanoate (n-C16:0) in the cytosol. Fatty-acid-CoA thioesterase (hexadecanoate) (EC 3.1.2.22), encoded by WP_066768909.1 or WP_066775341.1.
- ATP [cytosol] + CoA [cytosol] + H+ [periplasm] + Hexadecenoate (n-C16:1) [periplasm] => AMP [cytosol] + H+ [cytosol] + Hexadecenoyl-CoA (n-C16:1CoA) [cytosol] + Diphosphate [cytosol]. Fatty-acid-CoA ligase (hexadecenoate transport via vectoral Co-A coupling), encoded by WP_066768978.1 or WP_066770665.1 or WP_066771947.1 or WP_082922110.1.
- H2O + Hexadecenoyl-CoA (n-C16:1CoA) => CoA + H+ + Hexadecenoate (n-C16:1) in the cytosol. Fatty-acid-CoA thioesterase (hexadecenoate), encoded by WP_066768909.1 or WP_066775341.1.
- ATP [cytosol] + CoA [cytosol] + H+ [periplasm] + Octadecanoate (n-C18:0) [periplasm] => AMP [cytosol] + H+ [cytosol] + Diphosphate [cytosol] + Stearoyl-CoA (n-C18:0CoA) [cytosol]. Fatty-acid-CoA ligase (octadecanoate transport via vectoral Co-A coupling), encoded by WP_066768978.1 or WP_066770665.1 or WP_066771947.1 or WP_082922110.1.
- H2O + Stearoyl-CoA (n-C18:0CoA) => CoA + H+ + Octadecanoate (n-C18:0) in the cytosol. Fatty-acid-CoA thioesterase (octadecanoate) (EC 3.1.2.2), encoded by WP_066768909.1.
- ATP [cytosol] + CoA [cytosol] + H+ [periplasm] + Octadecenoate (n-C18:1) [periplasm] => AMP [cytosol] + H+ [cytosol] + Octadecenoyl-CoA (n-C18:1CoA) [cytosol] + Diphosphate [cytosol]. Fatty-acid-CoA ligase (octadecenoate transport via vectoral Co-A coupling), encoded by WP_066768978.1 or WP_066770665.1 or WP_066771947.1 or WP_082922110.1.
- H2O + Octadecenoyl-CoA (n-C18:1CoA) => CoA + H+ + Octadecenoate (n-C18:1) in the cytosol. Fatty-acid-CoA thioesterase (octadecenoate), encoded by WP_066768909.1.
- ATP [cytosol] + CoA [cytosol] + H+ [periplasm] + Hexanoate (n-C6:0) [periplasm] => AMP [cytosol] + H+ [cytosol] + Hexanoyl-CoA (n-C6:0CoA) [cytosol] + Diphosphate [cytosol]. Fatty-acid-CoA ligase (hexanoate transport via vectoral Co-A coupling), encoded by WP_066768978.1 or WP_066770665.1 or WP_066771947.1 or WP_082922110.1 or WP_082922339.1.
- H2O + Hexanoyl-CoA (n-C6:0CoA) => CoA + H+ + Hexanoate (n-C6:0) in the cytosol. Fatty-acid-CoA thioesterase (hexanoate), encoded by WP_066768909.1.
- ATP [cytosol] + CoA [cytosol] + H+ [periplasm] + Octanoate (n-C8:0) [periplasm] => AMP [cytosol] + H+ [cytosol] + Octanoyl-CoA (n-C8:0CoA) [cytosol] + Diphosphate [cytosol]. Fatty-acid-CoA ligase (octanoate transport via vectoral Co-A coupling), encoded by WP_066768978.1 or WP_066770665.1 or WP_066771947.1 or WP_082922110.1 or WP_082922339.1.
- H2O + Octanoyl-CoA (n-C8:0CoA) => CoA + H+ + Octanoate (n-C8:0) in the cytosol. Fatty-acid-CoA thioesterase (octanoate), encoded by WP_066768909.1.
- Acetyl-CoA + D-Glucosamine 1-phosphate => N-Acetyl-D-glucosamine 1-phosphate + CoA + H+ in the cytosol. Glucosamine-1-phosphate N-acetyltransferase (EC 2.3.1.157), encoded by WP_066770349.1 or WP_082922592.1.
- N-Acetyl-D-glucosamine 1-phosphate + H+ + UTP => Diphosphate + UDP-N-acetyl-D-glucosamine in the cytosol. UDP-N-acetylglucosamine diphosphorylase (EC 2.7.7.23), encoded by WP_066770349.1 or WP_082922592.1.
- Phosphoenolpyruvate + UDP-N-acetyl-D-glucosamine => Phosphate + UDP-N-acetyl-3-O-(1-carboxyvinyl)-D-glucosamine in the cytosol. UDP-N-acetylglucosamine 1-carboxyvinyltransferase (EC 2.5.1.7), encoded by WP_066774353.1.
- H+ + NADPH + UDP-N-acetyl-3-O-(1-carboxyvinyl)-D-glucosamine => NADP+ + UDP-N-acetylmuramate in the cytosol. UDP-N-acetylenolpyruvoylglucosamine reductase (EC 1.3.1.98), encoded by WP_082922214.1.
- L-Alanine + ATP + UDP-N-acetylmuramate => ADP + H+ + Phosphate + UDP-N-acetylmuramoyl-L-alanine in the cytosol. UDP-N-acetylmuramoyl-L-alanine synthetase (EC 6.3.2.8), encoded by WP_066772277.1 or WP_066772349.1.
- ATP + D-Glutamate + UDP-N-acetylmuramoyl-L-alanine => ADP + H+ + Phosphate + UDP-N-acetylmuramoyl-L-alanyl-D-glutamate in the cytosol. UDP-N-acetylmuramoyl-L-alanyl-D-glutamate synthetase (EC 6.3.2.9), encoded by WP_066772356.1.
- Meso-2,6-Diaminoheptanedioate + ATP + UDP-N-acetylmuramoyl-L-alanyl-D-glutamate => ADP + H+ + Phosphate + UDP-N-acetylmuramoyl-L-alanyl-D-gamma-glutamyl-meso-2,6-diaminopimelate in the cytosol. UDP-N-acetylmuramoyl-L-alanyl-D-glutamyl-meso-2,6-diaminopimelate synthetase (EC 6.3.2.13), encoded by WP_066772362.1.
- CTP + D-Glucose 1-phosphate + H+ <=> Diphosphate + CDP-glucose in the cytosol. Alpha-D-glucose cytidylyltransferase (EC 2.7.7.33), encoded by WP_066773134.1.
- CDP-glucose => H2O + CDP-4-dehydro-6-deoxy-D-glucose in the cytosol. CDP glucose 4 6 dehydratase (EC 4.2.1.45), no gene assigned.
- H+ + NADH + CDP-4-dehydro-6-deoxy-D-glucose => H2O + NAD+ + CDP-4-dehydro-3-6-dideoxy-D-glucose in the cytosol. CDP 4 dehydro 6 deoxyglucose reductase, no gene assigned.
- H+ + NADH + CDP-4-dehydro-3-6-dideoxy-D-glucose => NAD+ + CDP-abequose in the cytosol. CDP abequose synthase, no gene assigned.
- CDP-abequose + Undecaprenyl diphosphate galactose-rhamnose-mannose => CDP + H+ + Undecaprenyl diphosphate galactose-rhamnose-mannose-abequose in the cytosol. Abequosyl transferase, no gene assigned.
- Acetyl-CoA + Undecaprenyl diphosphate galactose-rhamnose-mannose-abequose => CoA + Undecaprenyl diphosphate galactose-rhamnose-mannose-abequose-acetyl in the cytosol. O-antigen Acetyl-Transferase, no gene assigned.
- DTTP + D-Glucose 1-phosphate + H+ => DTDPglucose + Diphosphate in the cytosol. Glucose-1-phosphate thymidylyltransferase (EC 2.7.7.24), encoded by WP_066772662.1 or WP_066773134.1.
- DTDPglucose => DTDP-4-dehydro-6-deoxy-D-glucose + H2O in the cytosol. DTDPglucose 4,6-dehydratase (EC 4.2.1.46), encoded by WP_066771543.1 or WP_066772645.1 or WP_066772658.1.
- DTDP-4-dehydro-6-deoxy-D-glucose => DTDP-4-dehydro-6-deoxy-L-mannose in the cytosol. DTDP-4-dehydrorhamnose 3,5-epimerase (EC 5.1.3.13), encoded by WP_066773924.1.
- DTDP-4-dehydro-6-deoxy-L-mannose + H+ + NADPH => DTDP-L-rhamnose + NADP+ in the cytosol. DTDP-4-dehydrorhamnose reductase (EC 1.1.1.133), encoded by WP_066772660.1.
- DTDP-L-rhamnose + Undecaprenyl diphosphate galactose => DTDP + H+ + Undecaprenyl diphosphate galactose-rhamnose in the cytosol. Rhamnosyl transferase, no gene assigned.
- GDP-D-mannose + Undecaprenyl diphosphate galactose-rhamnose => GDP + H+ + Undecaprenyl diphosphate galactose-rhamnose-mannose in the cytosol. Mannosyl transferase, no gene assigned.
- D-Glucose 1-phosphate + H+ + UTP => Diphosphate + UDPglucose in the cytosol. UTP-glucose-1-phosphate uridylyltransferase (irreversible) (EC 2.7.7.9), encoded by WP_066774354.1.
- H2O + 2 NAD+ + UDPglucose => 3 H+ + 2 NADH + UDP-D-glucuronate in the cytosol. UDPglucose 6-dehydrogenase (EC 1.1.1.22), encoded by WP_066773929.1 or WP_066775866.1.
- D-Fructose 6-phosphate + L-Glutamine => D-Glucosamine 6-phosphate + L-Glutamate in the cytosol. Glutamine-fructose-6-phosphate transaminase (EC 2.6.1.16), encoded by WP_066778024.1.
- D-Glucosamine 1-phosphate <=> D-Glucosamine 6-phosphate in the cytosol. Phosphoglucosamine mutase (EC 5.4.2.10), encoded by WP_066772950.1.
- D-Glutamate <=> L-Glutamate in the cytosol. Glutamate racemase (EC 5.1.1.3), encoded by WP_066776579.1.
- H2O + 1D-myo-Inositol 1-phosphate => Myo-Inositol + Phosphate in the cytosol. Myo-inositol 1-phosphatase (EC 3.1.3.25), encoded by WP_066772872.1 or WP_066773187.1 or WP_066776521.1.
- H2O + Undecaprenyl diphosphate => H+ + Phosphate + Undecaprenyl phosphate in the cytosol. Undecaprenyl-diphosphatase, encoded by WP_066774417.1.
- 2 H+ + Undecaprenyl phosphate + UDPgalactose => UMP + Undecaprenyl diphosphate galactose in the cytosol. Undecaprenol-phosphate galactosephosphotransferase, no gene assigned.
- GDP-D-mannose + H2O => GMP + 2 H+ + D-Mannose 1-phosphate in the cytosol. GDP-mannose phyrophosphatase (EC 3.6.1.21), no gene assigned.
- GDP + H+ + D-Mannose 1-phosphate => GDP-D-mannose + Phosphate in the cytosol. Mannose-1-phosphate guanylyltransferase (GDP) (EC 2.7.7.22), encoded by WP_066772683.1.